Organism: Novosphingobium mathurense. Proteins placed by automatic annotation (unreviewed entries).

Sub-pathway: AMP from ADP
Step 1 of 1: adenylate kinase (EC 2.7.4.3). Genes: adk (SAMN06295987_101116, A0A1U6GRM7)
  AMP + ATP = 2 ADP [RHEA:12973]

Sub-pathway: AMP from adenine
Step 1 of 1: adenine phosphoribosyltransferase (EC 2.4.2.7). Genes: apt (SAMN06295987_102225, A0A1U6HE37)
  AMP + diphosphate = 5-phospho-alpha-D-ribose 1-diphosphate + adenine [RHEA:16609]

Pathway: AMP biosynthesis via salvage pathway (purine metabolism) in Novosphingobium mathurense.
